A KEGG organism pathway
Organism: Kocuria rosea (Prokaryotes > Bacteria > Actinomycetota > Kocuria)
Projected from a reference pathway through KEGG orthologs, so not all of it need apply to this organism.

Reaction sequence 1
1) Pantothenate => D-4'-Phosphopantothenate. ATP + Pantothenate <=> ADP + D-4'-Phosphopantothenate (R03018, EC 2.7.1.33). Catalysed by type I pantothenate kinase: EQG70_05985.
2) D-4'-Phosphopantothenate => (R)-4'-Phosphopantothenoyl-L-cysteine. CTP + D-4'-Phosphopantothenate + L-Cysteine <=> CMP + Diphosphate + (R)-4'-Phosphopantothenoyl-L-cysteine (R04231, EC 6.3.2.5). Catalysed by phosphopantothenoylcysteine decarboxylase / phosphopantothenate---cysteine ligase: coaBC (EQG70_09450).
3) (R)-4'-Phosphopantothenoyl-L-cysteine => Pantetheine 4'-phosphate. (R)-4'-Phosphopantothenoyl-L-cysteine <=> Pantetheine 4'-phosphate + CO2 (R03269, EC 4.1.1.36). Catalysed by phosphopantothenoylcysteine decarboxylase / phosphopantothenate---cysteine ligase: coaBC.
4) Pantetheine 4'-phosphate <=> Dephospho-CoA. ATP + Pantetheine 4'-phosphate <=> Diphosphate + Dephospho-CoA (R03035, EC 2.7.7.3). Catalysed by pantetheine-phosphate adenylyltransferase: EQG70_07580.
5) Dephospho-CoA => CoA. ATP + Dephospho-CoA <=> ADP + CoA (R00130, EC 2.7.1.24). Catalysed by dephospho-CoA kinase: EQG70_10700.

Reaction sequence 2 (genes listed for only part of it)
1) L-Valine <=> 3-Methyl-2-oxobutanoic acid. L-Valine + 2-Oxoglutarate <=> 3-Methyl-2-oxobutanoic acid + L-Glutamate (R01214, EC 2.6.1.42). Catalysed by branched-chain amino acid aminotransferase: EQG70_07375.
2) 3-Methyl-2-oxobutanoic acid => 2-Dehydropantoate. 5,10-Methylenetetrahydrofolate + 3-Methyl-2-oxobutanoic acid + H2O <=> Tetrahydrofolate + 2-Dehydropantoate (R01226, EC 2.1.2.11). Catalysed by 3-methyl-2-oxobutanoate hydroxymethyltransferase: panB (EQG70_11145).
3) 2-Dehydropantoate <=> (R)-Pantoate. Reaction R02472. No gene is listed for this step.
4) New starting compound: L-Aspartate => beta-Alanine. L-Aspartate <=> beta-Alanine + CO2 (R00489, EC 4.1.1.11). Catalysed by aspartate 1-decarboxylase: EQG70_04505.
5) (R)-Pantoate + beta-Alanine => Pantothenate. ATP + (R)-Pantoate + beta-Alanine <=> AMP + Diphosphate + Pantothenate (R02473, EC 6.3.2.1). Catalysed by pantoate--beta-alanine ligase: EQG70_14310.

Further reactions
  3-Aminopropanal => beta-Alanine. 3-Aminopropanal + NAD+ + H2O <=> beta-Alanine + NADH + H+ (R00904, EC 1.2.1.3). Catalysed by aldehyde dehydrogenase (NAD+): EQG70_08090.
  CoA + Apo-[acyl-carrier protein] => Acyl-carrier protein + Adenosine 3',5'-bisphosphate. CoA + Apo-[acyl-carrier protein] <=> Adenosine 3',5'-bisphosphate + Acyl-carrier protein (R01625, EC 2.7.8.7, 2.7.8.-). Catalysed by holo-[acyl-carrier protein] synthase: EQG70_06005; 4'-phosphopantetheinyl transferase: EQG70_12295.
  Pyruvate => (S)-2-Acetolactate. (S)-2-Acetolactate + CO2 <=> 2 Pyruvate (R00226, EC 2.2.1.6). Catalysed by acetolactate synthase I/II/III large subunit: EQG70_00095, EQG70_07345; acetolactate synthase I/III small subunit: ilvN (EQG70_07350).
  (S)-2-Acetolactate => (R)-2,3-Dihydroxy-3-methylbutanoate. (R)-2,3-Dihydroxy-3-methylbutanoate + NADP+ <=> (S)-2-Acetolactate + NADPH + H+ (R04439, EC 1.1.1.86). Catalysed by ketol-acid reductoisomerase: ilvC (EQG70_07355).
  (R)-2,3-Dihydroxy-3-methylbutanoate => 3-Methyl-2-oxobutanoic acid. (R)-2,3-Dihydroxy-3-methylbutanoate <=> 3-Methyl-2-oxobutanoic acid + H2O (R04441, EC 4.2.1.9). Catalysed by dihydroxy-acid dehydratase: ilvD (EQG70_15875), EQG70_03540.
  Pantetheine => Pantetheine 4'-phosphate. ATP + Pantetheine <=> ADP + Pantetheine 4'-phosphate (R02971, EC 2.7.1.33). Catalysed by type I pantothenate kinase: EQG70_05985.
  N-((R)-Pantothenoyl)-L-cysteine => (R)-4'-Phosphopantothenoyl-L-cysteine. ATP + N-((R)-Pantothenoyl)-L-cysteine <=> ADP + (R)-4'-Phosphopantothenoyl-L-cysteine (R04391, EC 2.7.1.33). Catalysed by type I pantothenate kinase: EQG70_05985.

Name of this pathway: Pantothenate and CoA biosynthesis - Kocuria rosea
KEGG pathway krs00770
Class: Metabolism > Metabolism of cofactors and vitamins

Modules complete in this genome
  Valine/isoleucine biosynthesis, pyruvate => valine / 2-oxobutanoate => isoleucine (M00019)
  Coenzyme A biosynthesis, pantothenate => CoA (M00120)
